Solute transport > carrier-mediated transport > IT superfamily > phosphate transporter (PHO)
Cucumis sativus L., MapMan bin assignment (PLAZA 5.0)

Identifier: 24.2.7.4
Parent bin: Solute transport > carrier-mediated transport > IT superfamily

Genes assigned to this bin (7):
- CsaV3_5G038200
- CsaV3_5G025280
- CsaV3_5G033010
- CsaV3_5G033820
- CsaV3_5G032990
- CsaV3_3G011910
- CsaV3_5G038220
